Organism: Mus musculus (translated from human by orthology)
Evidence: text mining, prediction, high-throughput screens or automatic expansion of pathway diagrams; not curated as such by hand

Text-mined or predicted regulation:
Transcription factors without a cited paper, each regulates transcription of [this gene product]: Cebpa [JASPAR, PAZAR, DoRothEA confidence C]; Ctcf, E2f1, Ets1, Gata2, Gata3, Hnf4a, Tfap2c [PAZAR, DoRothEA confidence D]

Target: Cc2d2b
Identifier: A0A286YDU8